CoA synthesis in Clostridium baratii ERR1022470
Subsystem of AGORA2 Clostridium baratii ERR1022470, a genome-scale metabolic model of Clostridium baratii ERR1022470, version 2.01. It holds 9 reactions and 7 genes.

reaction | equation | compartment | EC | gene rule | PMID
2 dehydropantoate 2 reductase | 2-Dehydropantoate + H+ + NADPH <=> NADP+ + (R)-Pantoate | cytosol | 1.1.1.169 | ERR1022470.contigs.RAST.CDS.1662 | -
Pantothenate Kinase | ATP + (R)-Pantothenate => D-4-Phosphopantothenate + ADP + H+ | cytosol | 2.7.1.33 | ERR1022470.contigs.RAST.CDS.184 | -
Phosphopantothenate-Cysteine Ligase | D-4-Phosphopantothenate + ATP + L-cysteine => N-((R)-4-Phosphopantothenoyl)-L-cysteine + AMP + H+ + Diphosphate | cytosol | 6.3.2.-, 6.3.2.5 | ERR1022470.contigs.RAST.CDS.2794 | -
Phosphopantothenoylcysteine Decarboxylase | N-((R)-4-Phosphopantothenoyl)-L-cysteine + H+ => CO2 + Pantetheine 4-phosphate | cytosol | 4.1.1.36 | ERR1022470.contigs.RAST.CDS.2794 and ERR1022470.contigs.RAST.CDS.2794 | -
Phosphopantetheine Adenylyltransferase (Ec 2.7.7.3) | ATP + H+ + Pantetheine 4-phosphate => Dephospho-CoA + Diphosphate | cytosol | - | ERR1022470.contigs.RAST.CDS.2777 | -
Dephospho Coenzyme A Kinase | ATP + Dephospho-CoA => ADP + CoA + H+ | cytosol | 2.7.1.24 | ERR1022470.contigs.RAST.CDS.1902 | -
(R)-4-Phosphopantothenate:L-Cysteine Ligase Ec:6.3.2.5 | D-4-Phosphopantothenate + CTP + L-cysteine => N-((R)-4-Phosphopantothenoyl)-L-cysteine + CMP + H+ + Diphosphate | cytosol | 6.3.2.5 | ERR1022470.contigs.RAST.CDS.2794 | -
acyl-carrier protein synthase | apoprotein + CoA => acyl carrier protein + H+ + adenosine 3,5-bismonophosphate(4-) | cytosol | 2.7.8.7 | ERR1022470.contigs.RAST.CDS.1154 | -
[acyl-carrier-protein] phosphodiesterase | acyl carrier protein + H2O => apoprotein + H+ + Pantetheine 4-phosphate | cytosol | 3.1.4.14 | ERR1022470.contigs.RAST.CDS.2128 | -